Phospholipid biosynthesis in Candidatus Levybacteria bacterium

Genome GCA_016432345.1 (Other_Bacteria); 2 of 8 orthologous groups present.

- Cls, Phosphatidylserine/phosphatidylglycerophosphate/cardiolipin synthase (COG1502; EC 2.7.8.8): HYV37_03345 (QQG40578.1, 155 aa)
  a CDP-1,2-diacyl-sn-glycerol + L-serine = a 1,2-diacyl-sn-glycero-3-phospho-L-serine + CMP + H(+)
- PgsA, Phosphatidylglycerophosphate synthase (COG0558; EC 2.7.8.5): HYV37_00800 (QQG40846.1, 191 aa)
  a CDP-1,2-diacyl-sn-glycerol + sn-glycerol 3-phosphate = a 1,2-diacyl-sn-glycero-3-phospho-(1'-sn-glycero-3'-phosphate) + CMP + H(+)
Not found in this genome: PlsB (COG2937), PlsC (COG0204), CdsA (COG0575), Psd (COG0688), PgpA (COG1267), PgpB (COG0671)
